Protein homeostasis > proteolysis > metallopeptidase activities > FtsH endopeptidase activities > FtsH mitochondrial protease complexes > component FtsH4/11
Oryza sativa Kitaake, MapMan bin assignment (PLAZA 5.0)

Identifier: 19.4.5.8.1.1
Parent bin: Protein homeostasis > proteolysis > metallopeptidase activities > FtsH endopeptidase activities > FtsH mitochondrial protease complexes

Genes assigned to this bin (3):
- OsKitaake01g216200
- OsKitaake01g216300
- OsKitaake01g244800
